# Bacterial chemotaxis - Sphingobacteriaceae bacterium GW460-11-11-14-LB5
KEGG pathway sbx02030
Organism: Sphingobacteriaceae bacterium GW460-11-11-14-LB5 (Prokaryotes > Bacteria > Bacteroidota > unclassified Sphingobacteriaceae)
Genes are placed on KEGG's reference pathway by orthology. The organism may not use every step.
Class: Cellular Processes > Cell motility

[Genes]
  CA265_21640: chemotaxis protein CheB [K03412; EC 3.1.1.61, 3.5.1.44]
  CA265_21635: chemotaxis protein CheR [K00575; EC 2.1.1.80]
  CA265_17730: hypothetical protein [K02557]
  CA265_06160: hypothetical protein [K02557]
